Organism: Cenchrus purpureus
Source: MapMan bin assignment (PLAZA 5.0)

Genes assigned to this bin (9):
GWHGAORA024800, GWHGAORA062740, GWHGAORA017537, GWHGAORA007511, GWHGAORA014286, GWHGAORA053828, GWHGAORA048299, GWHGAORA060229, GWHGAORA021785

MapMan bin: Solute transport > carrier-mediated transport > MFS superfamily > DHA-1 family > phosphate transporter (PHT5)
Identifier: 24.2.2.2.3
Parent bin: Solute transport > carrier-mediated transport > MFS superfamily > DHA-1 family
